Pathway: Citrate cycle (TCA cycle) - Candidatus Kinetoplastidibacterium galati
KEGG pathway kga00020
Organism: Candidatus Kinetoplastidibacterium galati (Prokaryotes > Bacteria > Betaproteobacteria > Kinetoplastidibacterium)
Genes are placed on KEGG's reference pathway by orthology. The organism may not use every step.
Class: Metabolism > Carbohydrate metabolism

## Pyruvate oxidation, pyruvate => acetyl-CoA (module M00307, complete in this genome)
Step 1: Pyruvate + Thiamin diphosphate => 2-(alpha-Hydroxyethyl)thiamine diphosphate. Pyruvate + Thiamin diphosphate <=> 2-(alpha-Hydroxyethyl)thiamine diphosphate + CO2 (R00014, EC 1.2.4.1). Catalysed by pyruvate dehydrogenase E1 component: ST1E_0604.
Step 2: 2-(alpha-Hydroxyethyl)thiamine diphosphate + Enzyme N6-(lipoyl)lysine <=> [Dihydrolipoyllysine-residue acetyltransferase] S-acetyldihydrolipoyllysine + Thiamin diphosphate (R03270, EC 1.2.4.1). Catalysed by pyruvate dehydrogenase E1 component: ST1E_0604.
Step 3: [Dihydrolipoyllysine-residue acetyltransferase] S-acetyldihydrolipoyllysine <=> Acetyl-CoA + Enzyme N6-(dihydrolipoyl)lysine. Acetyl-CoA + Enzyme N6-(dihydrolipoyl)lysine <=> CoA + [Dihydrolipoyllysine-residue acetyltransferase] S-acetyldihydrolipoyllysine (R02569, EC 2.3.1.12). Catalysed by pyruvate dehydrogenase E2 component (dihydrolipoyllysine-residue acetyltransferase): ST1E_0606.
* Alternative to steps 1-3: Pyruvate => Acetyl-CoA. Pyruvate + CoA + NAD+ <=> Acetyl-CoA + CO2 + NADH + H+ (R00209, EC 1.2.1.104). Catalysed by pyruvate dehydrogenase E1 component: ST1E_0604; dihydrolipoyl dehydrogenase: ST1E_0785; pyruvate dehydrogenase E2 component (dihydrolipoyllysine-residue acetyltransferase): ST1E_0606.
Step 4: Enzyme N6-(dihydrolipoyl)lysine <=> Enzyme N6-(lipoyl)lysine. Enzyme N6-(dihydrolipoyl)lysine + NAD+ <=> Enzyme N6-(lipoyl)lysine + NADH + H+ (R07618, EC 1.8.1.4). Catalysed by dihydrolipoyl dehydrogenase: ST1E_0785.

## Further reactions
* 2-Oxoglutarate + Thiamin diphosphate => 3-Carboxy-1-hydroxypropyl-ThPP. 2-Oxoglutarate + Thiamin diphosphate <=> 3-Carboxy-1-hydroxypropyl-ThPP + CO2 (R00621, EC 1.2.4.2). Catalysed by 2-oxoglutarate dehydrogenase E1 component: ST1E_0787.
* 3-Carboxy-1-hydroxypropyl-ThPP + Enzyme N6-(lipoyl)lysine <=> [Dihydrolipoyllysine-residue succinyltransferase] S-succinyldihydrolipoyllysine + Thiamin diphosphate (R03316, EC 1.2.4.2). Catalysed by 2-oxoglutarate dehydrogenase E1 component: ST1E_0787.
* [Dihydrolipoyllysine-residue succinyltransferase] S-succinyldihydrolipoyllysine <=> Succinyl-CoA + Enzyme N6-(dihydrolipoyl)lysine. Succinyl-CoA + Enzyme N6-(dihydrolipoyl)lysine <=> CoA + [Dihydrolipoyllysine-residue succinyltransferase] S-succinyldihydrolipoyllysine (R02570, EC 2.3.1.61). Catalysed by 2-oxoglutarate dehydrogenase E2 component (dihydrolipoamide succinyltransferase): ST1E_0786.
* Succinyl-CoA <=> Succinate. ATP + Succinate + CoA <=> ADP + Orthophosphate + Succinyl-CoA (R00405, EC 6.2.1.5). Catalysed by succinyl-CoA synthetase alpha subunit: ST1E_0492; succinyl-CoA synthetase beta subunit: ST1E_0490.

## Modules complete in this genome
* Pyruvate oxidation, pyruvate => acetyl-CoA (M00307)
